alkane oxidation in Penicillium fuscoglaucum
Subsystem of Pfuscoglaucum (Penicillium-GEMs), a genome-scale metabolic model of Penicillium fuscoglaucum. It holds 3 reactions and 5 genes.
The model file names no subsystems; reactions are grouped by the subsystem or pathway that their identifiers have in BiGG, VMH, KEGG or MetaCyc, so a group may be only a fragment of its pathway.

- an alkane + a reduced [NADPH-hemoprotein reductase] + oxygen => a long-chain alcohol + an oxidized [NADPH-hemoprotein reductase] + H2O in the CCO-CYTOSOL. no name ENZRXN-22961, encoded by PfusFM041S026-2g05197 or PfusFM041S040-1g06961 or PfusFM041S057-1g08619 or PfusFM041S117-1g11993.
- oxygen + a long-chain alcohol => a fatty aldehyde + hydrogen peroxide in the CCO-CYTOSOL. no name ENZRXN-6064, encoded by PfusFM041S021-2g04519.
- oxygen + an omega-hydroxy fatty acid => an omega-oxo fatty acid + hydrogen peroxide in the CCO-CYTOSOL. no name ENZRXN-6066, encoded by PfusFM041S021-2g04519.